Pathway: Glycerophospholipid metabolism - Methanobacterium ferruginis
KEGG pathway mfeg00564
Organism: Methanobacterium ferruginis (Prokaryotes > Archaea > Methanobacteriota > Methanobacterium)
Genes are placed on KEGG's reference pathway by orthology. The organism may not use every step.
Only part of this genome's gene assignments is listed here.
Class: Metabolism > Lipid metabolism

[Reactions]
* Phosphatidylserine => Phosphatidylethanolamine. Phosphatidylserine <=> Phosphatidylethanolamine + CO2 (R02055, EC 4.1.1.65). Catalysed by phosphatidylserine decarboxylase: psd (GCM10025860_10290).
* sn-Glycero-3-phosphocholine => sn-Glycerol 3-phosphate + Choline. sn-Glycero-3-phosphocholine + H2O <=> Choline + sn-Glycerol 3-phosphate (R01030, EC 3.1.4.46). Catalysed by glycerophosphoryl diester phosphodiesterase: glpQ (GCM10025860_28810).
* Glycerone phosphate => sn-Glycerol 1-phosphate. sn-Glycerol 1-phosphate + NAD+ <=> Glycerone phosphate + NADH + H+ (R05679, EC 1.1.1.261). Catalysed by glycerol-1-phosphate dehydrogenase [NAD(P)+]: GCM10025860_23410.
* 3-(O-Geranylgeranyl)-sn-glycerol 1-phosphate => 2,3-Bis-(O-geranylgeranyl)-sn-glycerol 1-phosphate. Geranylgeranyl diphosphate + 3-(O-Geranylgeranyl)-sn-glycerol 1-phosphate <=> Diphosphate + 2,3-Bis-(O-geranylgeranyl)-sn-glycerol 1-phosphate (R04520, EC 2.5.1.42). Catalysed by geranylgeranylglycerol-phosphate geranylgeranyltransferase: GCM10025860_00190.
* Glycerone phosphate => sn-Glycerol 1-phosphate. sn-Glycerol 1-phosphate + NADP+ <=> Glycerone phosphate + NADPH + H+ (R05680, EC 1.1.1.261). Catalysed by glycerol-1-phosphate dehydrogenase [NAD(P)+]: GCM10025860_23410.
* sn-Glycero-3-phosphoethanolamine => Ethanolamine + sn-Glycerol 3-phosphate. sn-Glycero-3-phosphoethanolamine + H2O <=> Ethanolamine + sn-Glycerol 3-phosphate (R01470, EC 3.1.4.46). Catalysed by glycerophosphoryl diester phosphodiesterase: glpQ.
